# Glycerolipid metabolism - Nannochloropsis gaditana
KEGG pathway ngd00561
Organism: Nannochloropsis gaditana (Eukaryotes > Protists > Stramenopiles > Eustigmatophytes)
The steps and any description are KEGG's general ones. This genome's genes are matched to them by orthology.
Class: Metabolism > Lipid metabolism

## Reactions
- 1-Acyl-sn-glycerol 3-phosphate => Phosphatidate. Phosphatidate + CoA <=> 1-Acyl-sn-glycerol 3-phosphate + Acyl-CoA (R02241, EC 2.3.1.51). Catalysed by lysocardiolipin and lysophospholipid acyltransferase: LPAAT (NGA_2112220).
- 1-Acylglycerol => Glycerol. 1-Acylglycerol + H2O <=> Glycerol + Fatty acid (R01351, EC 3.1.1.23). Catalysed by acylglycerol lipase: NGA_0126900, NGA_0468900.
- 1,2-Diacyl-sn-glycerol => 1,2-Diacyl-3-beta-D-galactosyl-sn-glycerol. UDP-alpha-D-galactose + 1,2-Diacyl-sn-glycerol <=> UDP + 1,2-Diacyl-3-beta-D-galactosyl-sn-glycerol (R02691, EC 2.4.1.46). Catalysed by 1,2-diacylglycerol 3-beta-galactosyltransferase: MGD (NGA_0081800).
- Glycerol <=> D-Glyceraldehyde. Glycerol + NADP+ <=> D-Glyceraldehyde + NADPH + H+ (R01041, EC 1.1.1.2). Catalysed by alcohol dehydrogenase (NADP+): NGA_0683200.
